MapMan bin: RNA biosynthesis > RNA polymerase II-dependent transcription > transcription co-activation > SAGA complex > SPT recruitment module > component SPT3/TAF13
Species: Eragrostis curvula
Database: MapMan bin assignment (PLAZA 5.0)
Identifier: 15.3.4.3.3.5
Parent bin: RNA biosynthesis > RNA polymerase II-dependent transcription > transcription co-activation > SAGA complex > SPT recruitment module

Genes assigned to this bin (1):
- EJB05_30630
